Organism: Haemophilus sputorum CCUG 13788
Category: Metabolite Pathway / Metabolic
Propagated by homology from SMP0000819

Compounds and other labels in the diagram:
(3R)-3-Hydroxyacyl-[acyl-carrier protein] ; 2,3,4-saturated fatty acyl-[acp] ; 3-Oxoacyl-[acyl-carrier protein]; acetoacetyl-[acp]; Acetyl-CoA; a holo-[acyl-carrier protein]; a malonyl-[acp]; Fatty acid; Malonyl-CoA; NAD; NADH; NADP; NADPH; Protein; trans-2-enoyl-[acyl-carrier protein]

Summary:
The fatty acid elongation pathway shows an elongation cycle of an acyl-ACP chain by adding two carbons. Acetoacetyl-acp is produced from interaction of 3-oxoacyl-acp synthase 3 with malonyl-acp and Acetyl-CoA, and then Acetoacetyl-acp produce a 3-oxoacyl acp spontaneously. 3-oxoacyl acp will undergo the cycles of the elongation. The first step is converting the oxoacyl acp into a (3R) 3-hydroxyacyl(acp) through a 3-oxoacyl[acp] reductase.This second step converts the hydroxyacyl into a trans 2 enoyl acp through a protein complex conformed of a hydroxomyristoyl dehydratase and a hydroxydecanoyl dehydratase. The third step can be reached through two different reactions with a enoyl-acp reductase, involving NADPH or NADH. This leads to the production of a 2,3,4-saturated fatty acyl acp. For the final step the 2,3,4 fatty acyl acp is turned into a oxoacyl acp through a 3-oxoacyl acp synthase protein complex. The products of multiple of the elongation cycle are phospholipids, lipoproteins (saturated fatty acids), lauric and other fatty acid-containing compounds.

Pathway: Fatty Acid Elongation (Saturated) (SMP0390098)